# Lipoic acid metabolism - Geomonas oryzisoli
KEGG pathway ger00785
Organism: Geomonas oryzisoli (Prokaryotes > Bacteria > Thermodesulfobacteriota > Geomonas)
Derived from the reference map by orthology, which does not show that the pathway is active here.
Only part of this genome's gene assignments is listed here.
Class: Metabolism > Metabolism of cofactors and vitamins

Pyruvate oxidation, pyruvate => acetyl-CoA (module M00307, complete in this genome):
Step 1: Pyruvate + Thiamin diphosphate => 2-(alpha-Hydroxyethyl)thiamine diphosphate. Pyruvate + Thiamin diphosphate <=> 2-(alpha-Hydroxyethyl)thiamine diphosphate + CO2 (R00014, EC 1.2.4.1). Catalysed by pyruvate dehydrogenase E1 component subunit alpha: pdhA (KP004_01500), pdhA (KP004_10245); pyruvate dehydrogenase E1 component subunit beta: KP004_01505, KP004_10225.
Step 2: 2-(alpha-Hydroxyethyl)thiamine diphosphate + Enzyme N6-(lipoyl)lysine <=> [Dihydrolipoyllysine-residue acetyltransferase] S-acetyldihydrolipoyllysine + Thiamin diphosphate (R03270, EC 1.2.4.1). Catalysed by pyruvate dehydrogenase E1 component subunit alpha: pdhA; pyruvate dehydrogenase E1 component subunit beta: KP004_01505, KP004_10225.
Step 3: [Dihydrolipoyllysine-residue acetyltransferase] S-acetyldihydrolipoyllysine => Acetyl-CoA + Enzyme N6-(dihydrolipoyl)lysine. Acetyl-CoA + Enzyme N6-(dihydrolipoyl)lysine <=> CoA + [Dihydrolipoyllysine-residue acetyltransferase] S-acetyldihydrolipoyllysine (R02569, EC 2.3.1.12). Catalysed by pyruvate dehydrogenase E2 component (dihydrolipoyllysine-residue acetyltransferase): KP004_01510, KP004_10220.
  Alternative to steps 1-3: Pyruvate => Acetyl-CoA. Pyruvate + CoA + NAD+ <=> Acetyl-CoA + CO2 + NADH + H+ (R00209, EC 1.2.1.104). Catalysed by pyruvate dehydrogenase E1 component subunit alpha: pdhA; pyruvate dehydrogenase E1 component subunit beta: KP004_01505, KP004_10225; dihydrolipoyl dehydrogenase: lpdA (KP004_02825); pyruvate dehydrogenase E2 component (dihydrolipoyllysine-residue acetyltransferase): KP004_01510, KP004_10220. Alternatively: 2 Reduced ferredoxin + Acetyl-CoA + CO2 + 2 H+ <=> 2 Oxidized ferredoxin + Pyruvate + CoA (R01196, EC 1.2.7.1). Catalysed by pyruvate-ferredoxin/flavodoxin oxidoreductase: nifJ (KP004_04360), nifJ (KP004_19435), nifJ (KP004_20615). Alternatively: Pyruvate + CoA + Oxidized flavodoxin <=> Acetyl-CoA + CO2 + Reduced flavodoxin (R10866, EC 1.2.8.1). Catalysed by pyruvate-ferredoxin/flavodoxin oxidoreductase: nifJ.
Step 4: Enzyme N6-(dihydrolipoyl)lysine <=> Enzyme N6-(lipoyl)lysine. Enzyme N6-(dihydrolipoyl)lysine + NAD+ <=> Enzyme N6-(lipoyl)lysine + NADH + H+ (R07618, EC 1.8.1.4). Catalysed by dihydrolipoyl dehydrogenase: lpdA.

Lipoic acid biosynthesis, plants and bacteria, octanoyl-ACP => dihydrolipoyl-E2/H (module M00881, complete in this genome):
Step 1: Octanoyl-[acp] => [Lipoyl-carrier protein E2]-N6-octanoyl-L-lysine. Octanoyl-[acp] + Lipoyl-carrier protein E2 <=> [Lipoyl-carrier protein E2]-N6-octanoyl-L-lysine + Acyl-carrier protein (R12427, EC 2.3.1.181). Catalysed by lipoyl(octanoyl) transferase: lipB (KP004_02830).
Step 2: [Lipoyl-carrier protein E2]-N6-octanoyl-L-lysine => Enzyme N6-(dihydrolipoyl)lysine. [Lipoyl-carrier protein E2]-N6-octanoyl-L-lysine + [Fe-S] cluster scaffold protein carrying a [4Fe-4S]2+ cluster + 2 S-Adenosyl-L-methionine + 2 Reduced [2Fe-2S] ferredoxin + 8 H+ <=> Enzyme N6-(dihydrolipoyl)lysine + [Fe-S] cluster scaffold protein + 2 Hydrogen sulfide + 4 Fe2+ + 2 L-Methionine + 2 5'-Deoxyadenosine + 2 Oxidized [2Fe-2S] ferredoxin (R12423, EC 2.8.1.8). Catalysed by lipoyl synthase: lipA (KP004_01140).
Step 3: From the substrate of step 1: Octanoyl-[acp] => [Glycine cleavage system H]-N6-octanoyl-L-lysine. Octanoyl-[acp] + Glycine cleavage system H <=> [Glycine cleavage system H]-N6-octanoyl-L-lysine + Acyl-carrier protein (R12428, EC 2.3.1.181). Catalysed by lipoyl(octanoyl) transferase: lipB; lipoyl(octanoyl) transferase: KP004_01135.
Step 4: [Glycine cleavage system H]-N6-octanoyl-L-lysine => Dihydrolipoylprotein. [Glycine cleavage system H]-N6-octanoyl-L-lysine + [Fe-S] cluster scaffold protein carrying a [4Fe-4S]2+ cluster + 2 S-Adenosyl-L-methionine + 2 Reduced [2Fe-2S] ferredoxin + 8 H+ <=> Dihydrolipoylprotein + [Fe-S] cluster scaffold protein + 2 Hydrogen sulfide + 4 Fe2+ + 2 L-Methionine + 2 5'-Deoxyadenosine + 2 Oxidized [2Fe-2S] ferredoxin (R12424, EC 2.8.1.8). Catalysed by lipoyl synthase: lipA.

Glycine cleavage system (module M00621, complete in this genome):
Step 1: Glycine + Lipoylprotein <=> [Protein]-S8-aminomethyldihydrolipoyllysine + CO2 (R03425, EC 1.4.4.2). Catalysed by glycine cleavage system P protein (glycine dehydrogenase) subunit 1: gcvPA (KP004_01125); glycine cleavage system P protein (glycine dehydrogenase) subunit 2: gcvPB (KP004_01130).
Step 2: [Protein]-S8-aminomethyldihydrolipoyllysine + Tetrahydrofolate <=> Dihydrolipoylprotein + 5,10-Methylenetetrahydrofolate + Ammonia (R04125, EC 2.1.2.10). Catalysed by glycine cleavage system T protein (aminomethyltransferase): gcvT (KP004_01115).
Step 3: Dihydrolipoylprotein <=> Lipoylprotein. Dihydrolipoylprotein + NAD+ <=> Lipoylprotein + NADH + H+ (R03815, EC 1.8.1.4). Catalysed by dihydrolipoyl dehydrogenase: lpdA.
Step 4: From the substrate of step 2: Glycine + Tetrahydrofolate => Ammonia + 5,10-Methylenetetrahydrofolate. Glycine + Tetrahydrofolate + NAD+ <=> 5,10-Methylenetetrahydrofolate + Ammonia + CO2 + NADH + H+ (R01221, EC 1.4.1.27). Catalysed by glycine cleavage system P protein (glycine dehydrogenase) subunit 1: gcvPA; glycine cleavage system P protein (glycine dehydrogenase) subunit 2: gcvPB; dihydrolipoyl dehydrogenase: lpdA; glycine cleavage system T protein (aminomethyltransferase): gcvT; glycine cleavage system H protein: gcvH (KP004_01120), gcvH (KP004_12315).

Further reactions:
  2-Oxoglutarate + Thiamin diphosphate => 3-Carboxy-1-hydroxypropyl-ThPP. 2-Oxoglutarate + Thiamin diphosphate <=> 3-Carboxy-1-hydroxypropyl-ThPP + CO2 (R00621, EC 1.2.4.2). Catalysed by 2-oxoglutarate dehydrogenase E1 component: KP004_02815.
  3-Carboxy-1-hydroxypropyl-ThPP + Enzyme N6-(lipoyl)lysine <=> [Dihydrolipoyllysine-residue succinyltransferase] S-succinyldihydrolipoyllysine + Thiamin diphosphate (R03316, EC 1.2.4.2). Catalysed by 2-oxoglutarate dehydrogenase E1 component: KP004_02815.
  [Dihydrolipoyllysine-residue succinyltransferase] S-glutaryldihydrolipoyllysine => Enzyme N6-(dihydrolipoyl)lysine + Glutaryl-CoA. Glutaryl-CoA + Enzyme N6-(dihydrolipoyl)lysine <=> CoA + [Dihydrolipoyllysine-residue succinyltransferase] S-glutaryldihydrolipoyllysine (R02571, EC 2.3.1.61). Catalysed by 2-oxoglutarate dehydrogenase E2 component (dihydrolipoamide succinyltransferase): odhB (KP004_02820).
  [Dihydrolipoyllysine-residue succinyltransferase] S-succinyldihydrolipoyllysine => Succinyl-CoA + Enzyme N6-(dihydrolipoyl)lysine. Succinyl-CoA + Enzyme N6-(dihydrolipoyl)lysine <=> CoA + [Dihydrolipoyllysine-residue succinyltransferase] S-succinyldihydrolipoyllysine (R02570, EC 2.3.1.61). Catalysed by 2-oxoglutarate dehydrogenase E2 component (dihydrolipoamide succinyltransferase): odhB.

Modules complete in this genome:
  Glycine cleavage system (M00621)
  Pyruvate oxidation, pyruvate => acetyl-CoA (M00307)
  Lipoic acid biosynthesis, plants and bacteria, octanoyl-ACP => dihydrolipoyl-E2/H (M00881)
